Organism: Calamus simplicifolius
Source: MapMan bin assignment (PLAZA 5.0)

Hydrolase acting on ester bond (59):
CALSI_Maker00001843, CALSI_Maker00001846, CALSI_Maker00001968, CALSI_Maker00004011, CALSI_Maker00004185, CALSI_Maker00004350, CALSI_Maker00004431, CALSI_Maker00004883, CALSI_Maker00005152, CALSI_Maker00005521, CALSI_Maker00006173, CALSI_Maker00006176, CALSI_Maker00006864, CALSI_Maker00007852, CALSI_Maker00008600, CALSI_Maker00009386, CALSI_Maker00010245, CALSI_Maker00010317, CALSI_Maker00015130, CALSI_Maker00017939, CALSI_Maker00017943, CALSI_Maker00019628, CALSI_Maker00019974, CALSI_Maker00020286, CALSI_Maker00021360,
CALSI_Maker00024312, CALSI_Maker00025656, CALSI_Maker00025982, CALSI_Maker00026458, CALSI_Maker00026719, CALSI_Maker00027005, CALSI_Maker00027082, CALSI_Maker00027140, CALSI_Maker00028288, CALSI_Maker00028427, CALSI_Maker00030999, CALSI_Maker00031648, CALSI_Maker00031776, CALSI_Maker00031805, CALSI_Maker00032237, CALSI_Maker00032754, CALSI_Maker00032757, CALSI_Maker00034756, CALSI_Maker00036102, CALSI_Maker00039339, CALSI_Maker00039698, CALSI_Maker00040806, CALSI_Maker00041710, CALSI_Maker00042709, CALSI_Maker00042962,
CALSI_Maker00043736, CALSI_Maker00044566, CALSI_Maker00045908, CALSI_Maker00045912, CALSI_Maker00046563, CALSI_Maker00047793, CALSI_Maker00048120, CALSI_Maker00049116, CALSI_Maker00049199

Glycosylase (307):
CALSI_Maker00000418, CALSI_Maker00000614, CALSI_Maker00000644, CALSI_Maker00000898, CALSI_Maker00000933, CALSI_Maker00001770, CALSI_Maker00001829, CALSI_Maker00002039, CALSI_Maker00002118, CALSI_Maker00002160, CALSI_Maker00002501, CALSI_Maker00002560, CALSI_Maker00002566, CALSI_Maker00002937, CALSI_Maker00002978, CALSI_Maker00003082, CALSI_Maker00003084, CALSI_Maker00003534, CALSI_Maker00003723, CALSI_Maker00004071, CALSI_Maker00004592, CALSI_Maker00004958, CALSI_Maker00005074, CALSI_Maker00005075, CALSI_Maker00005084,
CALSI_Maker00005090, CALSI_Maker00005095, CALSI_Maker00005286, CALSI_Maker00005470, CALSI_Maker00005646, CALSI_Maker00006304, CALSI_Maker00006640, CALSI_Maker00006666, CALSI_Maker00006675, CALSI_Maker00006742, CALSI_Maker00007127, CALSI_Maker00007745, CALSI_Maker00008197, CALSI_Maker00008204, CALSI_Maker00008550, CALSI_Maker00009326, CALSI_Maker00009609, CALSI_Maker00010213, CALSI_Maker00010573, CALSI_Maker00010577, CALSI_Maker00010764, CALSI_Maker00011276, CALSI_Maker00011277, CALSI_Maker00011278, CALSI_Maker00011422,
CALSI_Maker00011618, CALSI_Maker00011705, CALSI_Maker00012037, CALSI_Maker00012097, CALSI_Maker00012524, CALSI_Maker00013302, CALSI_Maker00013314, CALSI_Maker00013318, CALSI_Maker00013330, CALSI_Maker00013487, CALSI_Maker00013520, CALSI_Maker00013795, CALSI_Maker00013804, CALSI_Maker00013945, CALSI_Maker00014174, CALSI_Maker00014211, CALSI_Maker00014520, CALSI_Maker00014850, CALSI_Maker00014903, CALSI_Maker00015378, CALSI_Maker00015394, CALSI_Maker00015524, CALSI_Maker00016139, CALSI_Maker00016141, CALSI_Maker00016345,
CALSI_Maker00016388, CALSI_Maker00016713, CALSI_Maker00016836, CALSI_Maker00017246, CALSI_Maker00017356, CALSI_Maker00017358, CALSI_Maker00017787, CALSI_Maker00017873, CALSI_Maker00017885, CALSI_Maker00018330, CALSI_Maker00020002, CALSI_Maker00020004, CALSI_Maker00020013, CALSI_Maker00020266, CALSI_Maker00020454, CALSI_Maker00021179, CALSI_Maker00021508, CALSI_Maker00021514, CALSI_Maker00021515, CALSI_Maker00021520, CALSI_Maker00021533, CALSI_Maker00021537, CALSI_Maker00021538, CALSI_Maker00021541, CALSI_Maker00021626,
CALSI_Maker00021871, CALSI_Maker00021919, CALSI_Maker00022203, CALSI_Maker00022283, CALSI_Maker00022294, CALSI_Maker00022543, CALSI_Maker00022546, CALSI_Maker00022560, CALSI_Maker00022777, CALSI_Maker00022869, CALSI_Maker00022879, CALSI_Maker00022886, CALSI_Maker00023495, CALSI_Maker00023573, CALSI_Maker00023577, CALSI_Maker00023578, CALSI_Maker00023748, CALSI_Maker00024167, CALSI_Maker00024250, CALSI_Maker00024299, CALSI_Maker00024436, CALSI_Maker00024437, CALSI_Maker00024438, CALSI_Maker00024687, CALSI_Maker00024691,
CALSI_Maker00024753, CALSI_Maker00024922, CALSI_Maker00024938, CALSI_Maker00025025, CALSI_Maker00025198, CALSI_Maker00025257, CALSI_Maker00025260, CALSI_Maker00025399, CALSI_Maker00026131, CALSI_Maker00026133, CALSI_Maker00026151, CALSI_Maker00026153, CALSI_Maker00026158, CALSI_Maker00026172, CALSI_Maker00026526, CALSI_Maker00026531, CALSI_Maker00026543, CALSI_Maker00026913, CALSI_Maker00026915, CALSI_Maker00027013, CALSI_Maker00027130, CALSI_Maker00027139, CALSI_Maker00027293, CALSI_Maker00027384, CALSI_Maker00027410,
CALSI_Maker00027436, CALSI_Maker00027437, CALSI_Maker00027438, CALSI_Maker00027439, CALSI_Maker00027606, CALSI_Maker00027754, CALSI_Maker00027998, CALSI_Maker00027999, CALSI_Maker00028049, CALSI_Maker00028055, CALSI_Maker00028175, CALSI_Maker00028180, CALSI_Maker00028190, CALSI_Maker00028193, CALSI_Maker00028194, CALSI_Maker00028196, CALSI_Maker00028201, CALSI_Maker00028922, CALSI_Maker00029030, CALSI_Maker00029117, CALSI_Maker00029392, CALSI_Maker00029665, CALSI_Maker00029847, CALSI_Maker00029902, CALSI_Maker00029998,
CALSI_Maker00030051, CALSI_Maker00030079, CALSI_Maker00030122, CALSI_Maker00030241, CALSI_Maker00030810, CALSI_Maker00030854, CALSI_Maker00030998, CALSI_Maker00031072, CALSI_Maker00031182, CALSI_Maker00031617, CALSI_Maker00031698, CALSI_Maker00031779, CALSI_Maker00032225, CALSI_Maker00032253, CALSI_Maker00032394, CALSI_Maker00032742, CALSI_Maker00032787, CALSI_Maker00032982, CALSI_Maker00033046, CALSI_Maker00033489, CALSI_Maker00033495, CALSI_Maker00033634, CALSI_Maker00034105, CALSI_Maker00034215, CALSI_Maker00034233,
CALSI_Maker00034275, CALSI_Maker00034281, CALSI_Maker00034286, CALSI_Maker00034393, CALSI_Maker00034611, CALSI_Maker00034627, CALSI_Maker00034690, CALSI_Maker00034988, CALSI_Maker00035093, CALSI_Maker00035255, CALSI_Maker00035447, CALSI_Maker00035475, CALSI_Maker00035802, CALSI_Maker00036259, CALSI_Maker00036723, CALSI_Maker00036949, CALSI_Maker00036961, CALSI_Maker00036962, CALSI_Maker00036965, CALSI_Maker00037377, CALSI_Maker00037400, CALSI_Maker00037605, CALSI_Maker00037618, CALSI_Maker00037638, CALSI_Maker00037717,
CALSI_Maker00037911, CALSI_Maker00037958, CALSI_Maker00038301, CALSI_Maker00038438, CALSI_Maker00038454, CALSI_Maker00038463, CALSI_Maker00038470, CALSI_Maker00038955, CALSI_Maker00038960, CALSI_Maker00038967, CALSI_Maker00039197, CALSI_Maker00039207, CALSI_Maker00039209, CALSI_Maker00039220, CALSI_Maker00039714, CALSI_Maker00039870, CALSI_Maker00039923, CALSI_Maker00039954, CALSI_Maker00040336, CALSI_Maker00040936, CALSI_Maker00040964, CALSI_Maker00041383, CALSI_Maker00041453, CALSI_Maker00041674, CALSI_Maker00041764,
CALSI_Maker00042266, CALSI_Maker00042602, CALSI_Maker00042614, CALSI_Maker00042751, CALSI_Maker00042801, CALSI_Maker00042812, CALSI_Maker00043352, CALSI_Maker00043477, CALSI_Maker00043478, CALSI_Maker00043632, CALSI_Maker00043769, CALSI_Maker00043951, CALSI_Maker00043954, CALSI_Maker00044277, CALSI_Maker00044280, CALSI_Maker00044559, CALSI_Maker00044943, CALSI_Maker00044966, CALSI_Maker00044985, CALSI_Maker00045070, CALSI_Maker00045303, CALSI_Maker00045812, CALSI_Maker00045813, CALSI_Maker00045816, CALSI_Maker00045818,
CALSI_Maker00045821, CALSI_Maker00045826, CALSI_Maker00046074, CALSI_Maker00046669, CALSI_Maker00046671, CALSI_Maker00047095, CALSI_Maker00047256, CALSI_Maker00047948, CALSI_Maker00048109, CALSI_Maker00048247, CALSI_Maker00048381, CALSI_Maker00048382, CALSI_Maker00048397, CALSI_Maker00048406, CALSI_Maker00048423, CALSI_Maker00048659, CALSI_Maker00048883, CALSI_Maker00048891, CALSI_Maker00048977, CALSI_Maker00048983, CALSI_Maker00049841, CALSI_Maker00049923, CALSI_Maker00050039, CALSI_Maker00050052, CALSI_Maker00050058,
CALSI_Maker00050516, CALSI_Maker00050619, CALSI_Maker00050692, CALSI_Maker00050707, CALSI_Maker00050899, CALSI_Maker00050953, CALSI_Maker00051176

Hydrolase acting on ether bond (6):
CALSI_Maker00049864 CALSI_Maker00018783 CALSI_Maker00019237 CALSI_Maker00003013 CALSI_Maker00019248 CALSI_Maker00006976

Hydrolase acting on peptide bond (41):
CALSI_Maker00010144, CALSI_Maker00026884, CALSI_Maker00013727, CALSI_Maker00042007, CALSI_Maker00036794, CALSI_Maker00016864, CALSI_Maker00047925, CALSI_Maker00050934, CALSI_Maker00015776, CALSI_Maker00014279, CALSI_Maker00011074, CALSI_Maker00044558, CALSI_Maker00010855, CALSI_Maker00018944, CALSI_Maker00015213, CALSI_Maker00001010, CALSI_Maker00019157, CALSI_Maker00028362, CALSI_Maker00010059, CALSI_Maker00038410, CALSI_Maker00022011, CALSI_Maker00006245, CALSI_Maker00032279, CALSI_Maker00020999, CALSI_Maker00023001,
CALSI_Maker00023000, CALSI_Maker00045093, CALSI_Maker00014379, CALSI_Maker00025239, CALSI_Maker00050920, CALSI_Maker00000605, CALSI_Maker00041622, CALSI_Maker00047899, CALSI_Maker00003054, CALSI_Maker00009203, CALSI_Maker00021562, CALSI_Maker00031425, CALSI_Maker00013739, CALSI_Maker00018291, CALSI_Maker00004672, CALSI_Maker00022998

Hydrolase acting on carbon-nitrogen bond, other than peptide bond (5):
CALSI_Maker00008502, CALSI_Maker00015039, CALSI_Maker00018276, CALSI_Maker00019696, CALSI_Maker00048786

Hydrolase acting on acid anhydride (30):
CALSI_Maker00034207, CALSI_Maker00044207, CALSI_Maker00022606, CALSI_Maker00029702, CALSI_Maker00029037, CALSI_Maker00045317, CALSI_Maker00010179, CALSI_Maker00047744, CALSI_Maker00013994, CALSI_Maker00014323, CALSI_Maker00016444, CALSI_Maker00039699, CALSI_Maker00042600, CALSI_Maker00047756, CALSI_Maker00014332, CALSI_Maker00018815, CALSI_Maker00009937, CALSI_Maker00033930, CALSI_Maker00026482, CALSI_Maker00045627, CALSI_Maker00050448, CALSI_Maker00004761, CALSI_Maker00003623, CALSI_Maker00012456, CALSI_Maker00032431,
CALSI_Maker00017627, CALSI_Maker00009138, CALSI_Maker00014327, CALSI_Maker00028529, CALSI_Maker00043920

MapMan bin: Enzyme classification > EC_3 hydrolases
Identifier: 50.3
Parent bin: Enzyme classification
Child terms with annotated genes: Enzyme classification > EC_3 hydrolases > EC_3.1 hydrolase acting on ester bond (59); Enzyme classification > EC_3 hydrolases > EC_3.2 glycosylase (307); Enzyme classification > EC_3 hydrolases > EC_3.3 hydrolase acting on ether bond (6); Enzyme classification > EC_3 hydrolases > EC_3.4 hydrolase acting on peptide bond (peptidase) (41); Enzyme classification > EC_3 hydrolases > EC_3.5 hydrolase acting on carbon-nitrogen bond, other than peptide bond (5); Enzyme classification > EC_3 hydrolases > EC_3.6 hydrolase acting on acid anhydride (30)
